CDP-diacylglycerol biosynthesis in Moorena bouillonii PNG

Class: Phospholipid metabolism. Proteins placed by automatic annotation (unreviewed entries).

Sub-pathway: CDP-diacylglycerol from sn-glycerol 3-phosphate
Step 3 of 3: phosphatidate cytidylyltransferase (EC 2.7.7.41). Genes: BJP37_04945 (A0A1U7MXS4)
  a 1,2-diacyl-sn-glycero-3-phosphate + CTP + H(+) = a CDP-1,2-diacyl-sn-glycerol + diphosphate [RHEA:16229]
